MapMan bin: Coenzyme metabolism > coenzyme A biosynthesis > phosphopantothenoylcysteine decarboxylase
Species: Physcomitrium patens
Database: MapMan bin assignment (MapMan store resource 542)
Identifier: 7.4.4
Parent bin: Coenzyme metabolism > coenzyme A biosynthesis

Genes assigned to this bin (3):
- pp3c13_11510v3.1
- pp3s46_18v3.1
- pp3c4_31830v3.1
